Thiamine metabolism - Aedoeadaptatus ivorii
KEGG pathway piv00730
Organism: Aedoeadaptatus ivorii (Prokaryotes > Bacteria > other Bacillota > Aedoeadaptatus)
Derived from the reference map by orthology, which does not show that the pathway is active here.
Class: Metabolism > Metabolism of cofactors and vitamins

## Thiamine salvage pathway, HMP/HET => TMP (module M00899, complete in this genome)
1) 5-(2-Hydroxyethyl)-4-methylthiazole => 4-Methyl-5-(2-phosphooxyethyl)thiazole. ATP + 5-(2-Hydroxyethyl)-4-methylthiazole <=> ADP + 4-Methyl-5-(2-phosphooxyethyl)thiazole (R04448, EC 2.7.1.50). Catalysed by hydroxyethylthiazole kinase: thiM (NCTC13079_01339).
2) New starting compound: 4-Amino-5-hydroxymethyl-2-methylpyrimidine => 4-Amino-2-methyl-5-(phosphooxymethyl)pyrimidine. ATP + 4-Amino-5-hydroxymethyl-2-methylpyrimidine <=> ADP + 4-Amino-2-methyl-5-(phosphooxymethyl)pyrimidine (R03471, EC 2.7.1.49). Catalysed by hydroxymethylpyrimidine/phosphomethylpyrimidine kinase: thiD (NCTC13079_01337).
3) 4-Amino-2-methyl-5-(phosphooxymethyl)pyrimidine => 4-Amino-5-hydroxymethyl-2-methylpyrimidine diphosphate. ATP + 4-Amino-2-methyl-5-(phosphooxymethyl)pyrimidine <=> ADP + 4-Amino-5-hydroxymethyl-2-methylpyrimidine diphosphate (R04509, EC 2.7.4.7). Catalysed by hydroxymethylpyrimidine/phosphomethylpyrimidine kinase: thiD.
4) 4-Amino-5-hydroxymethyl-2-methylpyrimidine diphosphate + 4-Methyl-5-(2-phosphooxyethyl)thiazole => Thiamin monophosphate. 4-Amino-5-hydroxymethyl-2-methylpyrimidine diphosphate + 4-Methyl-5-(2-phosphooxyethyl)thiazole <=> Diphosphate + Thiamin monophosphate (R03223, EC 2.5.1.3). Catalysed by thiamine-phosphate pyrophosphorylase: thiE_1 (NCTC13079_01338), thiE_2 (NCTC13079_01342).

## Thiamine biosynthesis, prokaryotes, AIR (+ DXP/tyrosine) => TMP/TPP (module M00127, partly present)
1) Sulfur-carrier protein => Adenylyl-[sulfur-carrier protein]. Sulfur-carrier protein + ATP <=> Adenylyl-[sulfur-carrier protein] + Diphosphate (R07459, EC 2.7.7.73). Catalysed by sulfur carrier protein ThiS adenylyltransferase: moeZ_2 (NCTC13079_01345).
2) Adenylyl-[sulfur-carrier protein] => Thiocarboxy-[sulfur-carrier protein]. [Enzyme]-S-sulfanylcysteine + Adenylyl-[sulfur-carrier protein] + Reduced acceptor <=> AMP + Thiocarboxy-[sulfur-carrier protein] + [Enzyme]-cysteine + Acceptor (R07461, EC 2.8.1.4). Catalysed by tRNA uracil 4-sulfurtransferase: thiI (NCTC13079_00468).
3) New starting compound: L-Tyrosine => Iminoglycine. L-Tyrosine + S-Adenosyl-L-methionine + Reduced acceptor <=> Iminoglycine + 4-Cresol + 5'-Deoxyadenosine + L-Methionine + Acceptor (R10246, EC 4.1.99.19). Catalysed by 2-iminoacetate synthase: thiH_3 (NCTC13079_01343), thiH_2 (NCTC13079_00531).
4) 1-Deoxy-D-xylulose 5-phosphate + Iminoglycine + Thiocarboxy-[sulfur-carrier protein] => 2-[(2R,5Z)-2-Carboxy-4-methylthiazol-5(2H)-ylidene]ethyl phosphate. 1-Deoxy-D-xylulose 5-phosphate + Iminoglycine + Thiocarboxy-[sulfur-carrier protein] <=> 2-[(2R,5Z)-2-Carboxy-4-methylthiazol-5(2H)-ylidene]ethyl phosphate + Sulfur-carrier protein + 2 H2O (R10247, EC 2.8.1.10). Catalysed by thiazole synthase: thiG (NCTC13079_01344).
5) 2-[(2R,5Z)-2-Carboxy-4-methylthiazol-5(2H)-ylidene]ethyl phosphate => 2-(2-Carboxy-4-methylthiazol-5-yl)ethyl phosphate. Reaction R09977. No gene is listed for this step.
6) New starting compound: Aminoimidazole ribotide => 4-Amino-2-methyl-5-(phosphooxymethyl)pyrimidine. Aminoimidazole ribotide + S-Adenosyl-L-methionine <=> 4-Amino-2-methyl-5-(phosphooxymethyl)pyrimidine + 5'-Deoxyadenosine + L-Methionine + Formate + CO (R03472, EC 4.1.99.17). Catalysed by phosphomethylpyrimidine synthase: thiC (NCTC13079_01336).
7) 4-Amino-2-methyl-5-(phosphooxymethyl)pyrimidine => 4-Amino-5-hydroxymethyl-2-methylpyrimidine diphosphate. Reaction R04509 (thiD), as in step 3 of module M00899.
8) 4-Amino-5-hydroxymethyl-2-methylpyrimidine diphosphate + 2-(2-Carboxy-4-methylthiazol-5-yl)ethyl phosphate => Thiamin monophosphate. 4-Amino-5-hydroxymethyl-2-methylpyrimidine diphosphate + 2-(2-Carboxy-4-methylthiazol-5-yl)ethyl phosphate <=> Thiamin monophosphate + Diphosphate + CO2 (R10712, EC 2.5.1.3). Catalysed by thiamine-phosphate pyrophosphorylase: thiE_1, thiE_2.
9) Thiamin monophosphate => Thiamin diphosphate. Reaction R00617. No gene is listed for this step.

## Further reactions
Thiamin monophosphate => Thiamine. Thiamin monophosphate + H2O <=> Thiamine + Orthophosphate (R02135, EC 3.1.3.1, 3.1.3.100). Catalysed by alkaline phosphatase: phoA (NCTC13079_01414); ribosome biogenesis GTPase / thiamine phosphate phosphatase: rsgA (NCTC13079_00775).
Thiamine => Thiamin diphosphate. ATP + Thiamine <=> AMP + Thiamin diphosphate (R00619, EC 2.7.6.2). Catalysed by thiamine pyrophosphokinase: thiN (NCTC13079_00777).
Thiamin diphosphate => Thiamin monophosphate. Thiamin diphosphate + H2O <=> Thiamin monophosphate + Orthophosphate (R00615, EC 3.6.1.-). Catalysed by ribosome biogenesis GTPase / thiamine phosphate phosphatase: rsgA.
Thiamin diphosphate => Thiamin triphosphate. Thiamin diphosphate + ADP <=> Thiamin triphosphate + AMP (R11319, EC 2.7.4.3). Catalysed by adenylate kinase: adk (NCTC13079_01230).
[Enzyme]-cysteine + L-Cysteine => [Enzyme]-S-sulfanylcysteine. [Enzyme]-cysteine + L-Cysteine <=> [Enzyme]-S-sulfanylcysteine + L-Alanine (R07460, EC 2.8.1.7). Catalysed by cysteine desulfurase: iscS_1 (NCTC13079_00026), iscS_2 (NCTC13079_00467).

## Modules complete in this genome
Thiamine salvage pathway, HMP/HET => TMP (M00899)
